A KEGG organism pathway
Organism: Myotis davidii (David's myotis) (Eukaryotes > Animals > Mammals > Chiroptera)
Genes are placed on KEGG's reference pathway by orthology. The organism may not use every step.

Genes:
  DAG1 (102768170): dystroglycan 1 [K06265]
  TFRC (102755413): transferrin receptor [K06503]
  LAMP1 (102759397): lysosomal associated membrane protein 1 [K06528]
  LAMP2 (102760555): lysosomal associated membrane protein 2 [K06528]
  CD209 (102758857): CD209 antigen-like protein 2 [K06563]
  NRP2 (102774371): neuropilin 2 [K06819]
  MYH11 (102760039): myosin heavy chain 9/10/11/14 [K10352]
  MYH10 (102765496): myosin heavy chain 9/10/11/14 [K10352]
  MYH9 (102771210): myosin heavy chain 9/10/11/14 [K10352]
  MYH14 (102773530): myosin heavy chain 9/10/11/14 [K10352]
  102754058: protocadherin-11 X-linked [K16498]
  PCDH20 (102754265): protocadherin 20 [K16498]
  PCDH9 (102755553): protocadherin 9 [K16498]
  PCDH1 (102762427): protocadherin 1 [K16498]
  PCDH7 (102770265): protocadherin 7 [K16498]

This pathway is Virion - Lassa virus and SFTS virus - Myotis davidii (David's myotis).
KEGG pathway myd03273
Class: Genetic Information Processing > Information processing in viruses
